Organism: Glycine max
Source: MapMan bin assignment (PLAZA 5.0)

Genes assigned to this bin (7):
- LOC100800976 (methyl-CpG-binding domain-containing protein 10)
- LOC100776785 (methyl-CpG-binding domain-containing protein)
- LOC100796239 (methyl-CpG-binding domain-containing protein 11)
- LOC100801517 (methyl-CpG-binding domain-containing protein)
- LOC100814375 (methyl-CpG-binding domain-containing protein 11)
- LOC100813840 (uncharacterized LOC100813840)
- LOC100786540 (methyl-CpG-binding domain-containing protein 10-like)

MapMan bin: Chromatin organisation > DNA methylation > cytosine methylation reader activities > methylation reader (MBD10-11)
Identifier: 12.5.4.3
Parent bin: Chromatin organisation > DNA methylation > cytosine methylation reader activities
